Pathway: Biotin metabolism - Corynebacterium zhongnanshanii
KEGG pathway czo00780
Organism: Corynebacterium zhongnanshanii (Prokaryotes > Bacteria > Actinomycetota > Corynebacterium)
Genes are placed on KEGG's reference pathway by orthology. The organism may not use every step.
Class: Metabolism > Metabolism of cofactors and vitamins

Biotin (vitamin H or vitamin B7) is the essential cofactor of biotin-dependent carboxylases, such as pyruvate carboxylase and acetyl-CoA carboxylase. Mammals cannot synthesize biotin, while in bacteria, fungi, and plants it is synthesized from pimelate thioester through different pathways. In E. coli and many organisms, pimelate thioester is derived from malonyl-ACP. The pathway starts with the methylation to malonyl-ACP methyl ester, followed by the fatty acid chain elongation cycle to form pimeloyl-ACP methyl ester, which is then demethylated to form pimeloyl-ACP. Pimeloyl-ACP is converted to biotin through the final four steps in the biotin bicyclic ring assembly, which are conserved among biotin-producing organisms. In B. subtilis, biotin is derived from pimeloyl-ACP formed by oxidative cleavage of long-chain acyl-ACPs. Some bacteria synthesize biotin from pimeloyl-CoA derived from pimelate. Biotin is covalently attached to biotin-dependent carboxylase by biotin protein ligase, also known as holocarboxylase synthase in mammals, to form an active holocarboxylase. After degradation of the biotinylated carboxylase into biocytin, it is further degraded by biotinidase to release free biotin, which is recycled in holocarboxylase synthesis. Biotin is catabolized by beta-oxidation of the valeric acid side chain or oxidation of sulfur in the heterocyclic ring.

Biotin biosynthesis, pimeloyl-ACP/CoA => biotin (module M00123, complete in this genome):
(1) Pimeloyl-[acyl-carrier protein] => 8-Amino-7-oxononanoate. Pimeloyl-[acyl-carrier protein] + L-Alanine <=> 8-Amino-7-oxononanoate + Acyl-carrier protein + CO2 (R10124, EC 2.3.1.47). Catalysed by 8-amino-7-oxononanoate synthase: IAU67_05840.
(2) New starting compound: Pimeloyl-CoA => 8-Amino-7-oxononanoate. Pimeloyl-CoA + L-Alanine <=> 8-Amino-7-oxononanoate + CoA + CO2 (R03210, EC 2.3.1.47). Catalysed by 8-amino-7-oxononanoate synthase: IAU67_05840.
(3) 8-Amino-7-oxononanoate => 7,8-Diaminononanoate. S-Adenosyl-L-methionine + 8-Amino-7-oxononanoate <=> S-Adenosyl-4-methylthio-2-oxobutanoate + 7,8-Diaminononanoate (R03231, EC 2.6.1.62). Catalysed by adenosylmethionine---8-amino-7-oxononanoate aminotransferase: IAU67_05825.
(4) 7,8-Diaminononanoate => Dethiobiotin. ATP + 7,8-Diaminononanoate + CO2 <=> ADP + Orthophosphate + Dethiobiotin (R03182, EC 6.3.3.3). Catalysed by dethiobiotin synthetase: IAU67_05830.
(5) Dethiobiotin => Biotin. Dethiobiotin + Sulfur donor + 2 S-Adenosyl-L-methionine + 2 e- + 2 H+ <=> Biotin + 2 L-Methionine + 2 5'-Deoxyadenosine (R01078, EC 2.8.1.6). Catalysed by biotin synthase: bioB (IAU67_07900).

Further reactions:
  3-Ketoglutaryl-[acp] methyl ester => 3-Hydroxyglutaryl-[acp] methyl ester. 3-Ketoglutaryl-[acp] methyl ester + NADPH + H+ <=> 3-Hydroxyglutaryl-[acp] methyl ester + NADP+ (R10116, EC 1.1.1.100). Catalysed by 3-oxoacyl-[acyl-carrier protein] reductase: IAU67_03730.
  3-Ketopimeloyl-[acp] methyl ester => 3-Hydroxypimeloyl-[acp] methyl ester. 3-Ketopimeloyl-[acp] methyl ester + NADPH + H+ <=> 3-Hydroxypimeloyl-[acp] methyl ester + NADP+ (R10120, EC 1.1.1.100). Catalysed by 3-oxoacyl-[acyl-carrier protein] reductase: IAU67_03730.
  8-Amino-7-(carboxyamino)nonanoate => Dethiobiotin. 8-Amino-7-(carboxyamino)nonanoate + ATP <=> Dethiobiotin + ADP + Orthophosphate (R12934, EC 6.3.3.3). Catalysed by dethiobiotin synthetase: IAU67_05830.
  Biotin => Biotinyl-5'-AMP. ATP + Biotin <=> Diphosphate + Biotinyl-5'-AMP (R01074, EC 6.3.4.15). Catalysed by BirA family transcriptional regulator, biotin operon repressor / biotin---[acetyl-CoA-carboxylase] ligase: IAU67_07545.
  Biotinyl-5'-AMP => Holo-[carboxylase]. Biotinyl-5'-AMP + Apo-[carboxylase] <=> AMP + Holo-[carboxylase] (R05145, EC 6.3.4.15). Catalysed by BirA family transcriptional regulator, biotin operon repressor / biotin---[acetyl-CoA-carboxylase] ligase: IAU67_07545.

Modules complete in this genome:
  Biotin biosynthesis, pimeloyl-ACP/CoA => biotin (M00123)
